Organism: Hoylesella buccalis FDAARGOS 1588, genome GCF_020735565.1 (Bacteroidota); 1 of 12 orthologous groups of one pathway present.

- TadD, Flp/Tad pilus assembly pilotin TadD, contains TPR repeats (COG5010): LK429_RS05175 (WP_227962148.1, 348 aa), LK429_RS08370 (WP_227960432.1, 479 aa)
Not found in this genome: CpaA (COG4960), CpaB (COG3745), CpaC (COG4964), CpaE (COG4963), CpaF (COG4962), Flp (COG3847), RcpB (COG6008), TadB (COG4965), TadC (COG2064), TadE (COG4961), TadF (COG6007)

Pathway or system: Flp/Tad pili.
